MapMan bin: RNA biosynthesis > RNA polymerase III-dependent transcription > TATA-box-binding protein (TBP)
Species: Davidia involucrata
Database: MapMan bin assignment (PLAZA 5.0)
Identifier: 15.4.1
Parent bin: RNA biosynthesis > RNA polymerase III-dependent transcription

Genes assigned to this bin (3):
- Dinv13486
- Dinv37008
- Dinv14585
